7,8-dihydroneopterin triphosphate biosynthesis in Constantimarinum furrinae

Class: Cofactor biosynthesis. Proteins placed by automatic annotation (unreviewed entries).

Sub-pathway: 7,8-dihydroneopterin triphosphate from GTP
Step 1 of 1: GTP cyclohydrolase I (EC 3.5.4.16). Genes: folE (ALE3EI_1558, A0A7G8PUV0), folE (ALE3EI_2095, A0A7G8PWC6)
  GTP + H2O = 7,8-dihydroneopterin 3'-triphosphate + formate + H(+) [RHEA:17473]
